Malonyl-CoA biosynthesis in Gymnodinialimonas ceratoperidinii

Class: Lipid metabolism. Proteins placed by automatic annotation (unreviewed entries).

Sub-pathway: malonyl-CoA from acetyl-CoA
Step 1 of 1: acetyl-CoA carboxytransferase (EC 2.1.3.15). Genes: accA (KYE46_00385, A0A8F6TW44), accD (KYE46_01300, A0A8F6TWX0)
  N(6)-carboxybiotinyl-L-lysyl-[protein] + acetyl-CoA = N(6)-biotinyl-L-lysyl-[protein] + malonyl-CoA [RHEA:54728]
